Vps35
Organism: Rattus norvegicus (translated from human by orthology)
Identifier: A0A8I6AI89

Regulation collected from pathway and interaction resources:
- Ptchd1 activates Vps35 [SIGNOR; PMID 29118110]
- E2f4 regulates transcription of Vps35 [HTRIdb; PMID 17531812]
- Binding partners, no direction known: Mtnr1b [HINT, HPRD, SPIKE; PMID 17215244, 26514267, 17145710]; Snx1 [HPRD, SPIKE; PMID 11102511, 16189514]; Snx27 [BioGRID, HINT; PMID 27649450, 24980502, 35271311]; Snx3 [HINT, Lit-BM-17; PMID 22673115, 24344282, 27889239, 33961781, 35271311]; Tbc1d5 [HINT, IntAct; PMID 20923837, 24980502, 33961781, 35271311, 37172566]; Vps26a [DIP, HINT, HuRI, IntAct, Lit-BM-17; PMID 16732284, 17891154, 24747528, 11102511, 24152121, 24344282, 24980502, 26496610, 27889239, 33762348, 33961781, 35271311, 37172566, 15078903, 32296183, 26186194]; Vps26b [HINT, HPRD, HuRI, IntAct; PMID 16190980, 24980502, 26496610, 33961781, 35271311, 32296183]; Vps29 [DIP, HINT, HPRD, HuRI, IntAct; PMID 17891154, 24747528, 11102511, 24152121, 24344282, 24980502, 25502805, 29229824, 33762348, 33961781, 35271311, 37172566, 38487369, 38607248, 25416956, 31515488, 32296183]; Washc2c [HINT, IntAct, Lit-BM-17; PMID 20923837, 24980502, 35271311]